Heme O biosynthesis in Algoriphagus machipongonensis

Class: Porphyrin-containing compound metabolism. Proteins placed by automatic annotation (unreviewed entries).

Sub-pathway: heme O from protoheme
Step 1 of 1: heme o synthase (EC 2.5.1.141). Genes: ctaB (ALPR1_06625, A3HZ91)
  heme b + (2E,6E)-farnesyl diphosphate + H2O = Fe(II)-heme o + diphosphate [RHEA:28070]
